NADH dehydrogenase in Pantoea ananatis LMG 20103

Genome GCF_000025405.2 (Gammaproteobacteria); 14 of 15 orthologous groups present.

- NuoB, NADH:ubiquinone oxidoreductase 20 kD subunit (chain B) or related Fe-S oxidoreductase (COG0377; EC 7.1.1.2): PANA_RS13360 (WP_006120026.1, 225 aa)
- NuoD, NADH:ubiquinone oxidoreductase 49 kD subunit (chain D) (COG0649; EC 7.1.1.2): PANA_RS13355 (WP_013026513.1, 599 aa)
- NuoK, NADH:ubiquinone oxidoreductase subunit 11 or 4L (chain K) (COG0713; EC 7.1.1.2): PANA_RS13320 (WP_013026506.1, 100 aa)
- NuoA, NADH:ubiquinone oxidoreductase subunit 3 (chain A) (COG0838; EC 7.1.1.2): PANA_RS13365 (WP_013026514.1, 147 aa)
- NuoJ, NADH:ubiquinone oxidoreductase subunit 6 (chain J) (COG0839; EC 7.1.1.2): PANA_RS13325 (WP_014605380.1, 183 aa)
- NuoC, NADH:ubiquinone oxidoreductase 27 kD subunit (chain C) (COG0852; EC 7.1.1.2): PANA_RS13355 (WP_013026513.1, 599 aa)
- NuoH, NADH:ubiquinone oxidoreductase subunit 1 (chain H) (COG1005; EC 7.1.1.2): PANA_RS13335 (WP_013026509.1, 325 aa)
- NuoN, NADH:ubiquinone oxidoreductase subunit 2 (chain N) (COG1007; EC 7.1.1.2): PANA_RS13305 (WP_013026503.1, 485 aa)
- NuoM, NADH:ubiquinone oxidoreductase subunit 4 (chain M) (COG1008; EC 7.1.1.2): PANA_RS13310 (WP_013026504.1, 506 aa)
- NuoL, Membrane H+-translocase/NADH:ubiquinone oxidoreductase subunit 5 (chain L)/Multisubunit Na+/H+ antiporter, MnhA subunit (COG1009; EC 7.1.1.2): PANA_RS08030 (WP_013025454.1, 521 aa), PANA_RS13315 (WP_013026505.1, 611 aa)
- NuoG, NADH dehydrogenase/NADH:ubiquinone oxidoreductase 75 kD subunit (chain G) (COG1034; EC 7.1.1.2): PANA_RS13340 (WP_013026510.1, 907 aa)
- NuoI, Formate hydrogenlyase subunit 6/NADH:ubiquinone oxidoreductase 23 kD subunit (chain I) (COG1143; EC 7.1.1.2): PANA_RS13330 (WP_013026508.1, 180 aa), PANA_RS14665 (WP_013026763.1, 82 aa)
- NuoF, NADH:ubiquinone oxidoreductase, NADH-binding 51 kD subunit (chain F) (COG1894; EC 7.1.1.2): PANA_RS13345 (WP_026021016.1, 446 aa)
- NuoE, NADH:ubiquinone oxidoreductase 24 kD subunit (chain E) (COG1905; EC 7.1.1.2): PANA_RS13350 (WP_013026512.1, 171 aa)
Not found in this genome: NDUFA12 (COG3761)
